A KEGG organism pathway
Organism: Marinitoga sp. 1137 (Prokaryotes > Bacteria > Thermotogota > Marinitoga)
The steps and any description are KEGG's general ones. This genome's genes are matched to them by orthology.
Only part of this genome's gene assignments is listed here.

## Reactions
- (S)-3-Hydroxybutanoyl-CoA => Acetoacetyl-CoA. (S)-3-Hydroxybutanoyl-CoA + NADP+ <=> Acetoacetyl-CoA + NADPH + H+ (R01976, EC 1.1.1.157). Catalysed by 3-hydroxybutyryl-CoA dehydrogenase: LN42_03005.
- Acetoacetyl-CoA => Acetyl-CoA. 2 Acetyl-CoA <=> CoA + Acetoacetyl-CoA (R00238, EC 2.3.1.9). Catalysed by acetyl-CoA C-acetyltransferase: LN42_02800.
- Glutaconyl-1-CoA => Crotonoyl-CoA. Glutaconyl-1-CoA <=> Crotonoyl-CoA + CO2 (R03028, EC 1.3.8.6, 7.2.4.5). Catalysed by carboxybiotin decarboxylase: LN42_09035; glutaconyl-CoA/methylmalonyl-CoA decarboxylase subunit gamma: LN42_09880.

This pathway is Benzoate degradation - Marinitoga sp. 1137.
KEGG pathway marn00362
Class: Metabolism > Xenobiotics biodegradation and metabolism
